Organism: Formivibrio citricus. Proteins placed by automatic annotation (unreviewed entries).

Sub-pathway: glycine from L-serine
Step 1 of 1: glycine hydroxymethyltransferase (EC 2.1.2.1). Genes: glyA (SAMN05660284_00544, A0A1I4WDW7)
  (6R)-5,10-methylene-5,6,7,8-tetrahydrofolate + glycine + H2O = (6S)-5,6,7,8-tetrahydrofolate + L-serine [RHEA:15481]

Pathway: glycine biosynthesis (amino-acid biosynthesis) in Formivibrio citricus.
